Pathway: Bacterial secretion system - Ilyobacter polytropus
KEGG pathway ipo03070
Organism: Ilyobacter polytropus (Prokaryotes > Bacteria > Fusobacteriota > Ilyobacter)
The steps and any description are KEGG's general ones. This genome's genes are matched to them by orthology.
Class: Environmental Information Processing > Membrane transport

[Genes]
* Ilyop_1227: outer membrane efflux protein [K12340]
* Ilyop_1765: outer membrane efflux protein [K12340]
* Ilyop_2538: outer membrane efflux protein [K12340]
* Ilyop_0363: protein-export membrane protein SecD [K03072]
* Ilyop_0364: protein translocase subunit secF [K03074]
* Ilyop_0173: protein translocase subunit secE/sec61 gamma [K03073]
* Ilyop_0419: preprotein translocase, SecG subunit [K03075]
* Ilyop_1790: protein translocase subunit secY/sec61 alpha [K03076]
* Ilyop_1673: preprotein translocase, YajC subunit [K03210]
* Ilyop_1905: protein translocase subunit yidC [K03217]
* Ilyop_0241: protein translocase subunit secA [K03070; EC 7.4.2.8]
* Ilyop_0540: signal recognition particle-docking protein FtsY [K03110]
* Ilyop_1373: signal recognition particle subunit FFH/SRP54 (srp54) [K03106; EC 3.6.5.4]
* Ilyop_2287: sec-independent translocation protein mttA/Hcf106 [K03116]
* Ilyop_2288: Sec-independent protein translocase, TatC subunit [K03118]
